# Peroxisome - Megasphaera elsdenii
KEGG pathway med04146
Organism: Megasphaera elsdenii (Prokaryotes > Bacteria > other Bacillota > Megasphaera)
The steps and any description are KEGG's general ones. This genome's genes are matched to them by orthology.
Class: Cellular Processes > Transport and catabolism

Genes
  MELS_0349: AMP-binding enzyme [K01897; EC 6.2.1.3]
  MELS_0960: putative uncharacterized protein [K03426; EC 3.6.1.22]
